# Phenylalanine metabolism - Bacteroides zhangwenhongii
KEGG pathway bza00360
Organism: Bacteroides zhangwenhongii (Prokaryotes > Bacteria > Bacteroidota > Bacteroides)
Genes are placed on KEGG's reference pathway by orthology. The organism may not use every step.
Only part of this genome's gene assignments is listed here.
Class: Metabolism > Amino acid metabolism

Reactions:
  Phenylpyruvate <=> L-Phenylalanine. L-Phenylalanine + 2-Oxoglutarate <=> Phenylpyruvate + L-Glutamate (R00694, EC 2.6.1.9). Catalysed by histidinol-phosphate aminotransferase: hisC (ACNOHN_20120).
